# Chloroalkane and chloroalkene degradation - Staphylococcus ratti
KEGG pathway srai00625
Organism: Staphylococcus ratti (Prokaryotes > Bacteria > Bacilli > Staphylococcus)
The steps and any description are KEGG's general ones. This genome's genes are matched to them by orthology.
Class: Metabolism > Xenobiotics biodegradation and metabolism

Reactions:
Chloroacetaldehyde => Chloroacetic acid. Chloroacetaldehyde + NAD+ + H2O <=> Chloroacetic acid + NADH + H+ (R05286, EC 1.2.1.3). Catalysed by aldehyde dehydrogenase (NAD+): LN051_03175.
trans-3-Chloroallyl aldehyde => trans-3-Chloroacrylic acid. trans-3-Chloroallyl aldehyde + H2O <=> trans-3-Chloroacrylic acid + 2 H+ (R05237, EC 1.2.1.3). Catalysed by aldehyde dehydrogenase (NAD+): LN051_03175.
cis-3-Chloroallyl aldehyde => cis-3-Chloroacrylic acid. cis-3-Chloroallyl aldehyde + H2O <=> cis-3-Chloroacrylic acid + 2 H+ (R05238, EC 1.2.1.3). Catalysed by aldehyde dehydrogenase (NAD+): LN051_03175.
